Organism: Humibacter BT305, genome GCA_003347035.1 (Actinomycetota); 7 of 13 orthologous groups of one pathway present.

- PanB, Ketopantoate hydroxymethyltransferase (COG0413; EC 2.1.2.11): DVJ78_11085 (AXH35875.1, 277 aa)
- PanE, Ketopantoate reductase (COG1893; EC 1.1.1.169): DVJ78_14190 (AXH36413.1, 334 aa)
- PanC, Pantothenate synthetase (pantoate--beta-alanine ligase, AMP-forming) (COG0414; EC 6.3.2.1): DVJ78_16700 (AXH37427.1, 305 aa)
- CoaA, Pantothenate kinase (COG1072; EC 2.7.1.33): DVJ78_03985 (AXH34681.1, 215 aa), DVJ78_15995 (AXH36713.1, 315 aa)
- CoaBC, Phosphopantothenoylcysteine synthetase (COG0452; EC 4.1.1.36;EC 6.3.2.5): DVJ78_11530 (AXH35954.1, 403 aa)
- CoaD, Phosphopantetheine adenylyltransferase (COG0669; EC 2.7.7.3): DVJ78_08940 (AXH35516.1, 164 aa)
- CoaE, Dephospho-CoA kinase (COG0237; EC 2.7.1.24): DVJ78_11705 (AXH35986.1, 200 aa)
Not found in this genome: PanD (COG0853), GadA (COG0076), aPPS (COG1701), PanK (COG5146), PoK (COG1829), CAB4 (COG1019)

Pathway or system: Pantothenate/CoA biosynthesis.
